MapMan bin: Lipid metabolism > lipid A biosynthesis > tetra-acyl-disaccharide kinase (LpxK)
Species: Actinidia chinensis
Database: MapMan bin assignment (PLAZA 5.0)
Identifier: 5.6.5
Parent bin: Lipid metabolism > lipid A biosynthesis

Genes assigned to this bin (1):
- Actinidia05088
